Organism: Brassica rapa
Source: MapMan bin assignment (PLAZA 5.0)

Genes assigned to this bin (2):
- BraA06t26579Z
- BraA09t40922Z

MapMan bin: Coenzyme metabolism > tetrapyrrol biosynthesis > heme biosynthesis and modification > ferrochelatase
Identifier: 7.12.5.1
Parent bin: Coenzyme metabolism > tetrapyrrol biosynthesis > heme biosynthesis and modification
